Path2Models BMID000000141750: Phosphonate and phosphinate metabolism
Organism: gamma proteobacterium HdN1
2 reactions and 2 genes.
The model assigns no subsystems; reactions are grouped by the KEGG pathway of their KEGG reaction, so a group may be only a fragment of its pathway. Arrows are two-way because the pipeline did not curate directions.

- H2O + hydrogen phosphonatoacetate(2-) ⇌ H(+) + acetate + phosphate in the intracellular. Phosphonoacetate phosphonohydrolase (EC 3.11.1.2), encoded by HDN1F_02460.
- (2-aminoethyl)phosphonic acid zwitterion ⇌ 1-hydroxy-2-aminoethylphosphonic acid in the intracellular. R04249 (EC 1.1.99.-), encoded by HDN1F_30620.

Genes: HDN1F_02460, HDN1F_30620